Pathway: Non-homologous end-joining - Cryptococcus neoformans var. grubii H99
KEGG pathway cng03450
Organism: Cryptococcus neoformans var. grubii H99 (Eukaryotes > Fungi > Basidiomycetes > Tremellomycetes)
The steps and any description are KEGG's general ones. This genome's genes are matched to them by orthology.
Only part of this genome's gene assignments is listed here.
Class: Genetic Information Processing > Replication and repair

Nonhomologous end joining (NHEJ) eliminates DNA double-strand breaks (DSBs) by direct ligation. NHEJ involves binding of the KU heterodimer to double-stranded DNA ends, recruitment of DNA-PKcs (MRX complex in yeast), processing of ends, and recruitment of the DNA ligase IV (LIG4)-XRCC4 complex, which brings about ligation. A recent study shows that bacteria accomplish NHEJ using just two proteins (Ku and DNA ligase), whereas eukaryotes require many factors. NHEJ repairs DSBs at all stages of the cell cycle, bringing about the ligation of two DNA DSBs without the need for sequence homology, and so is error-prone.

Genes:
- CNAG_04220: ATP-dependent DNA helicase II subunit 1 [K10884]
- CNAG_03637: ATP-dependent DNA helicase 2 subunit 2 [K10885]
